Protoporphyrin-IX biosynthesis in Pseudobutyrivibrio xylanivorans DSM 14809

Class: Porphyrin-containing compound metabolism. Proteins placed by automatic annotation (unreviewed entries).

Sub-pathway: 5-aminolevulinate from L-glutamyl-tRNA(Glu)
Step 1 of 2: glutamyl-tRNA reductase (EC 1.2.1.70). Genes: hemA (SAMN02745725_00229, A0A1M6AH41)
  (S)-4-amino-5-oxopentanoate + tRNA(Glu) + NADP(+) = L-glutamyl-tRNA(Glu) + NADPH + H(+) [RHEA:12344]
Step 2 of 2: glutamate-1-semialdehyde 2,1-aminomutase (EC 5.4.3.8). Genes: hemL (SAMN02745725_00231, A0A1M6AGE2)
  (S)-4-amino-5-oxopentanoate = 5-aminolevulinate [RHEA:14265]

Sub-pathway: coproporphyrinogen-III from 5-aminolevulinate
Step 1 of 4: porphobilinogen synthase (EC 4.2.1.24). Genes: SAMN02745725_00230 (A0A1M6AH77)
  2 5-aminolevulinate = porphobilinogen + 2 H2O + H(+) [RHEA:24064]
